One subsystem of Gut microbiome atlas model msp_1291, a genome-scale metabolic model of unclassified Clostridiales Family XIII. Incertae Sedis (metagenomic species pangenome msp_1291): 3 reactions.
The model file names no subsystems; reactions are grouped by the subsystem or pathway that their identifiers have in BiGG, VMH, KEGG or MetaCyc, so a group may be only a fragment of its pathway.

1. Biotin:CoA ligase (AMP-forming), EC 6.2.1.11, 6.3.4.9, 6.3.4.10, 6.3.4.11, 6.3.4.15
   PPi + Biotinyl-5-AMP -> ATP + H+ + BIOT  (cytosol)

2. S-Adenosyl-L-methionine:8-amino-7-oxononanoate aminotransferase, EC 2.6.1.62
   7-8-Diaminononanoate + S-Adenosyl-4-methylthio-2-oxobutanoate -> S-Adenosyl-L-methionine + 8-Amino-7-oxononanoate  (cytosol)

3. Biotinyl-5'-AMP:apo-[carboxylase] ligase (AMP-forming), EC 6.3.4.9, 6.3.4.10, 6.3.4.11, 6.3.4.15
   Biotinyl-5-AMP + Apo-[carboxylase] -> AMP + Holo-[carboxylase]  (cytosol)

Subsystem: Biotin metabolism